Isopentenyl diphosphate biosynthesis via DXP pathway in Martinezella jaguaris

Class: Isoprenoid biosynthesis. Proteins placed by automatic annotation (unreviewed entries).

Sub-pathway: isopentenyl diphosphate from 1-deoxy-D-xylulose 5-phosphate
Step 1 of 6: 1-deoxy-D-xylulose-5-phosphate reductoisomerase (EC 1.1.1.267). Genes: dxr (CCGE525_19510, A0A387FYM5)
  2-C-methyl-D-erythritol 4-phosphate + NADP(+) = 1-deoxy-D-xylulose 5-phosphate + NADPH + H(+) [RHEA:13717]
Step 3 of 6: 4-(cytidine 5'-diphospho)-2-C-methyl-D-erythritol kinase (EC 2.7.1.148). Genes: ispE (CCGE525_05150, A0A387FID5)
  4-CDP-2-C-methyl-D-erythritol + ATP = 4-CDP-2-C-methyl-D-erythritol 2-phosphate + ADP + H(+) [RHEA:18437]
Step 4 of 6: 2-C-methyl-D-erythritol 2,4-cyclodiphosphate synthase (EC 4.6.1.12); 2-C-methyl-D-erythritol 4-phosphate cytidylyltransferase (EC 2.7.7.60). Genes: ispDF (CCGE525_09935, A0A387FJR9)
  4-CDP-2-C-methyl-D-erythritol 2-phosphate = 2-C-methyl-D-erythritol 2,4-cyclic diphosphate + CMP [RHEA:23864]
  2-C-methyl-D-erythritol 4-phosphate + CTP + H(+) = 4-CDP-2-C-methyl-D-erythritol + diphosphate [RHEA:13429]
Step 5 of 6: (E)-4-hydroxy-3-methylbut-2-enyl-diphosphate synthase (flavodoxin) (EC 1.17.7.3). Genes: ispG (CCGE525_21470, A0A387FV50)
  (2E)-4-hydroxy-3-methylbut-2-enyl diphosphate + oxidized [flavodoxin] + H2O + 2 H(+) = 2-C-methyl-D-erythritol 2,4-cyclic diphosphate + reduced [flavodoxin] [RHEA:43604]
Step 6 of 6: 4-hydroxy-3-methylbut-2-enyl diphosphate reductase (EC 1.17.7.4). Genes: ispH (CCGE525_05660, A0A387FJ05)
  dimethylallyl diphosphate + 2 oxidized [2Fe-2S]-[ferredoxin] + H2O = (2E)-4-hydroxy-3-methylbut-2-enyl diphosphate + 2 reduced [2Fe-2S]-[ferredoxin] + 2 H(+) [RHEA:24825]
  isopentenyl diphosphate + 2 oxidized [2Fe-2S]-[ferredoxin] + H2O = (2E)-4-hydroxy-3-methylbut-2-enyl diphosphate + 2 reduced [2Fe-2S]-[ferredoxin] + 2 H(+) [RHEA:24488]
